Fatty acid biosynthesis in Marinobacter subterrani

Class: Lipid metabolism. Proteins placed by automatic annotation (unreviewed entries).

Member: enoyl-[acyl-carrier-protein] reductase (NADH) (EC 1.3.1.9). Genes: Msub_10702 (A0A0J7J8K4)
  a 2,3-saturated acyl-[ACP] + NAD(+) = a (2E)-enoyl-[ACP] + NADH + H(+) [RHEA:10240]
Member: beta-ketoacyl-[acyl-carrier-protein] synthase III (EC 2.3.1.180). Genes: fabH (Msub_10516, A0A0J7J742)
  malonyl-[ACP] + acetyl-CoA + H(+) = 3-oxobutanoyl-[ACP] + CO2 + CoA [RHEA:12080]
Member: 3-hydroxyacyl-[acyl-carrier-protein] dehydratase (EC 4.2.1.59). Genes: Msub_12470 (A0A0J7M5M6)
  a (3R)-hydroxyacyl-[ACP] = a (2E)-enoyl-[ACP] + H2O [RHEA:13097]
Member: 3-oxoacyl-[acyl-carrier-protein] reductase (EC 1.1.1.100). Genes: Msub_11043 (A0A0J7M189)
  a (3R)-hydroxyacyl-[ACP] + NADP(+) = a 3-oxoacyl-[ACP] + NADPH + H(+) [RHEA:17397]
Member: beta-ketoacyl-[acyl-carrier-protein] synthase I (EC 2.3.1.41). Genes: Msub_20968 (A0A0J7J6E3), Msub_12471 (A0A0J7JEP9)
  a fatty acyl-[ACP] + malonyl-[ACP] + H(+) = a 3-oxoacyl-[ACP] + holo-[ACP] + CO2 [RHEA:22836]
  (3Z)-decenoyl-[ACP] + malonyl-[ACP] + H(+) = 3-oxo-(5Z)-dodecenoyl-[ACP] + holo-[ACP] + CO2 [RHEA:54940]
Member: beta-ketoacyl-[acyl-carrier-protein] synthase I (EC 2.3.1.41); beta-ketoacyl-[acyl-carrier-protein] synthase II (EC 2.3.1.179). Genes: Msub_11041 (A0A0J7J8P2)
  a fatty acyl-[ACP] + malonyl-[ACP] + H(+) = a 3-oxoacyl-[ACP] + holo-[ACP] + CO2 [RHEA:22836]
  (9Z)-hexadecenoyl-[ACP] + malonyl-[ACP] + H(+) = 3-oxo-(11Z)-octadecenoyl-[ACP] + holo-[ACP] + CO2 [RHEA:55040]
Other members. Genes: acpP (Msub_11042, A0A0J7JA50), Msub_12720 (A0A0J7JFF5)
